Drug metabolism - other enzymes in unclassified Alistipes (metagenomic species pangenome msp_0439)
Subsystem of Gut microbiome atlas model msp_0439, a genome-scale metabolic model of unclassified Alistipes (metagenomic species pangenome msp_0439). It holds 9 reactions.
The model file names no subsystems; reactions are grouped by the subsystem or pathway that their identifiers have in BiGG, VMH, KEGG or MetaCyc, so a group may be only a fragment of its pathway.

1. 5-fluorouridine monophosphate:diphosphate (rxn11759), EC 2.4.2.10
   PRPP + 5-FU → PPi + 5-Fluorouridine monophosphate  (cytosol)

2. ATP:5-fluorouridine 5'-phosphotransferase (rxn11760), EC 2.7.1.48
   ATP + 5-Fluorouridine ⇌ ADP + 5-Fluorouridine monophosphate  (cytosol)

3. ATP:5-fluorodeoxyuridine 5'-phosphotransferase (rxn11761), EC 2.7.1.21
   ATP + Floxuridine → ADP + 5-Fluorodeoxyuridine monophosphate  (cytosol)

4. 6-thioinosine 5'-monophosphate:diphosphate (rxn11765), EC 2.4.2.8
   PRPP + Mercaptopurine ⇌ PPi + 6-Thioinosine 5'-monophosphate  (cytosol)

5. 6-thioinosine 5'-monophosphate:NAD+ oxidoreductase (rxn11768), EC 1.1.1.205
   H2O + NAD + 6-Thioinosine 5'-monophosphate ⇌ NADH + H+ + 6-Thioxanthine 5'-monophosphate  (cytosol)

6. 6-methylthiopurine 5'-monophosphate ribonucleotide:diphosphate (rxn11766), EC 2.4.2.8
   PRPP + 6-Methylmercaptopurine → PPi + 6-Methylthioinosine-5'-monophosphate  (cytosol)

7. 6-thioguanosine monophosphate:diphosphate (rxn11773), EC 2.4.2.8
   PRPP + Thioguanine ⇌ PPi + 6-Thioguanosine monophosphate  (cytosol)

8. 6-thioxanthine 5'-monophosphate:L-glutamine amido-ligase (rxn11772), EC 6.3.5.2
   PPi + AMP + L-Glutamate + H+ + 6-Thioguanosine monophosphate → H2O + ATP + L-Glutamine + 6-Thioxanthine 5'-monophosphate  (cytosol)

9. SN38 glucuronide glucuronosohydrolase (rxn11788), EC 3.2.1.31
   H2O + SN-38G → Glucuronate + SN-38  (cytosol)